Propanoyl-CoA degradation in Mycobacterium ahvazicum

Class: Metabolic intermediate metabolism. Proteins placed by automatic annotation (unreviewed entries).

Sub-pathway: succinyl-CoA from propanoyl-CoA
Step 3 of 3: methylmalonyl-CoA mutase (EC 5.4.99.2). Genes: MAAFP003_2243 (A0A2K4Y9V4)
  (R)-methylmalonyl-CoA = succinyl-CoA [RHEA:22888]
